Fatty acid biosynthesis in Plasmodium relictum

Class: Lipid metabolism. Proteins placed by automatic annotation (unreviewed entries).

Member: very-long-chain (3R)-3-hydroxyacyl-CoA dehydratase (EC 4.2.1.134). Genes: PTPLA (PRELSG_1265300, A0A1J1HEB7)
  a very-long-chain (3R)-3-hydroxyacyl-CoA = a very-long-chain (2E)-enoyl-CoA + H2O [RHEA:45812]
